Phosphatidylethanolamine biosynthesis in Zymomonas mobilis subsp. mobilis ATCC 10988

Class: Phospholipid metabolism. Proteins placed by automatic annotation (unreviewed entries).

Sub-pathway: phosphatidylethanolamine from CDP-diacylglycerol
Step 2 of 2: phosphatidylserine decarboxylase (EC 4.1.1.65). Genes: psd (Zmob_0167, A0A0H3FW94)
  a 1,2-diacyl-sn-glycero-3-phospho-L-serine + H(+) = a 1,2-diacyl-sn-glycero-3-phosphoethanolamine + CO2 [RHEA:20828]
